Pathway: Porphyrin metabolism - Segatella bryantii
KEGG pathway pby00860
Organism: Segatella bryantii (Prokaryotes > Bacteria > Bacteroidota > Segatella)
Genes are placed on KEGG's reference pathway by orthology. The organism may not use every step.
Only part of this genome's gene assignments is listed here.
Class: Metabolism > Metabolism of cofactors and vitamins

Porphyrins are a group of chemical compounds with the backbone ring structure consisting of four linked pyrrole units. Metal complexes of porphyrins, as well as those of corrinoids with the one-carbon shorter ring structure, play important biological roles. They include iron-containing heme, magnesium-containing chlorophyll, nickel-containing coenzyme F430 and cobalt-containing cobamide (such as vitamin B12 coenzyme) as shown in this map.

## Siroheme biosynthesis, glutamyl-tRNA => siroheme (module M00846, complete in this genome)
1. L-Glutamyl-tRNA(Glu) => (S)-4-Amino-5-oxopentanoate. L-Glutamyl-tRNA(Glu) + NADPH + H+ <=> (S)-4-Amino-5-oxopentanoate + tRNA(Glu) + NADP+ (R04109, EC 1.2.1.70). Catalysed by glutamyl-tRNA reductase: hemA (L6471_00910).
2. (S)-4-Amino-5-oxopentanoate => 5-Aminolevulinate. 5-Aminolevulinate <=> (S)-4-Amino-5-oxopentanoate (R02272, EC 5.4.3.8). Catalysed by glutamate-1-semialdehyde 2,1-aminomutase: hemL (L6471_00890).
3. 5-Aminolevulinate => Porphobilinogen. 2 5-Aminolevulinate <=> Porphobilinogen + 2 H2O (R00036, EC 4.2.1.24). Catalysed by porphobilinogen synthase: hemB (L6471_00895).
4. Porphobilinogen => Hydroxymethylbilane. 4 Porphobilinogen + H2O <=> Hydroxymethylbilane + 4 Ammonia (R00084, EC 2.5.1.61). Catalysed by hydroxymethylbilane synthase: hemC (L6471_00905).
5. Hydroxymethylbilane => Uroporphyrinogen III. Hydroxymethylbilane <=> Uroporphyrinogen III + H2O (R03165, EC 4.2.1.75). Catalysed by uroporphyrinogen-III synthase: L6471_00900, L6471_04615.
6. Uroporphyrinogen III => Precorrin 2. 2 S-Adenosyl-L-methionine + Uroporphyrinogen III <=> 2 S-Adenosyl-L-homocysteine + Precorrin 2 (R03194, EC 2.1.1.107). Catalysed by uroporphyrin-III C-methyltransferase / precorrin-2 dehydrogenase / sirohydrochlorin ferrochelatase: cobA (L6471_03455).
7. Precorrin 2 => Sirohydrochlorin. Precorrin 2 + NAD+ <=> Sirohydrochlorin + NADH + H+ (R03947, EC 1.3.1.76). Catalysed by uroporphyrin-III C-methyltransferase / precorrin-2 dehydrogenase / sirohydrochlorin ferrochelatase: cobA; precorrin-2 dehydrogenase: L6471_03460.
8. Sirohydrochlorin => Siroheme. Siroheme + 2 H+ <=> Fe2+ + Sirohydrochlorin (R02864, EC 4.99.1.4). Catalysed by uroporphyrin-III C-methyltransferase / precorrin-2 dehydrogenase / sirohydrochlorin ferrochelatase: cobA.

## Heme biosynthesis, plants and bacteria, glutamate => heme (module M00121, partly present)
1. L-Glutamate => L-Glutamyl-tRNA(Glu). tRNA(Glu) + L-Glutamate + ATP <=> L-Glutamyl-tRNA(Glu) + Diphosphate + AMP (R05578, EC 6.1.1.17). Catalysed by glutamyl-tRNA synthetase: gltX (L6471_13140).
2. L-Glutamyl-tRNA(Glu) => (S)-4-Amino-5-oxopentanoate. Reaction R04109 (hemA), as in step 1 of module M00846.
3. (S)-4-Amino-5-oxopentanoate => 5-Aminolevulinate. Reaction R02272 (hemL), as in step 2 of module M00846.
4. 5-Aminolevulinate => Porphobilinogen. Reaction R00036 (hemB), as in step 3 of module M00846.
5. Porphobilinogen => Hydroxymethylbilane. Reaction R00084 (hemC), as in step 4 of module M00846.
6. Hydroxymethylbilane => Uroporphyrinogen III. Reaction R03165 (L6471_00900, L6471_04615), as in step 5 of module M00846.
7. Uroporphyrinogen III => Coproporphyrinogen III. Uroporphyrinogen III <=> Coproporphyrinogen III + 4 CO2 (R03197, EC 4.1.1.37). Catalysed by uroporphyrinogen decarboxylase: hemE (L6471_00915).
8. Coproporphyrinogen III => Protoporphyrinogen IX. Coproporphyrinogen III + 2 S-Adenosyl-L-methionine <=> Protoporphyrinogen IX + 2 CO2 + 2 L-Methionine + 2 5'-Deoxyadenosine (R06895, EC 1.3.98.3). Catalysed by oxygen-independent coproporphyrinogen III oxidase: hemN (L6471_00330).
9. Protoporphyrinogen IX => Protoporphyrin. Protoporphyrinogen IX + 3 Oxygen <=> Protoporphyrin + 3 Hydrogen peroxide (R03222, EC 1.3.3.4). Catalysed by protoporphyrinogen/coproporphyrinogen III oxidase: hemG (L6471_00325).
10. Protoporphyrin => Heme. Reaction R00310.

## Cobalamin biosynthesis, cobyrinate a,c-diamide => cobalamin (module M00122, partly present)
1. Cob(II)yrinate a,c diamide => Adenosyl cobyrinate a,c diamide. Reaction R12184.
2. Adenosyl cobyrinate a,c diamide => Adenosyl cobyrinate hexaamide. Reaction R05225.
3. Adenosyl cobyrinate hexaamide => Adenosyl cobinamide. ATP + Adenosyl cobyrinate hexaamide + (R)-1-Aminopropan-2-ol <=> ADP + Orthophosphate + Adenosyl cobinamide (R07302, EC 6.3.1.10). Catalysed by adenosylcobinamide-phosphate synthase: cbiB (L6471_08865).
4. Adenosyl cobinamide => Adenosyl cobinamide phosphate. Adenosyl cobinamide + ATP <=> Adenosyl cobinamide phosphate + ADP (R05221, EC 2.7.1.156). Catalysed by adenosylcobinamide kinase / adenosylcobinamide-phosphate guanylyltransferase: cobU (L6471_10365). Alternatively: Adenosyl cobinamide + GTP <=> Adenosyl cobinamide phosphate + GDP (R06558, EC 2.7.1.156). Catalysed by adenosylcobinamide kinase / adenosylcobinamide-phosphate guanylyltransferase: cobU.
Alternative to steps 3-4: Adenosyl cobyrinate hexaamide => Adenosyl cobinamide phosphate. Adenosyl cobyrinate hexaamide + D-1-Aminopropan-2-ol O-phosphate + ATP <=> Adenosyl cobinamide phosphate + ADP + Orthophosphate (R06529, EC 6.3.1.10). Catalysed by adenosylcobinamide-phosphate synthase: cbiB.
5. Adenosyl cobinamide phosphate => Adenosine-GDP-cobinamide. Adenosyl cobinamide phosphate + GTP <=> Adenosine-GDP-cobinamide + Diphosphate (R05222, EC 2.7.7.62). Catalysed by adenosylcobinamide kinase / adenosylcobinamide-phosphate guanylyltransferase: cobU.
6. New starting compound: Dimethylbenzimidazole => N1-(5-Phospho-alpha-D-ribosyl)-5,6-dimethylbenzimidazole. Nicotinate D-ribonucleotide + Dimethylbenzimidazole <=> Nicotinate + N1-(5-Phospho-alpha-D-ribosyl)-5,6-dimethylbenzimidazole + H+ (R04148, EC 2.4.2.21). Catalysed by nicotinate-nucleotide--dimethylbenzimidazole phosphoribosyltransferase: L6471_10370.
7. N1-(5-Phospho-alpha-D-ribosyl)-5,6-dimethylbenzimidazole => alpha-Ribazole. N1-(5-Phospho-alpha-D-ribosyl)-5,6-dimethylbenzimidazole + H2O <=> alpha-Ribazole + Orthophosphate (R04594, EC 3.1.3.73). Catalysed by alpha-ribazole phosphatase: L6471_10380.
8. Adenosine-GDP-cobinamide + alpha-Ribazole => Cobamide coenzyme. Cobamide coenzyme + GMP <=> Adenosine-GDP-cobinamide + alpha-Ribazole (R05223, EC 2.7.8.26). Catalysed by adenosylcobinamide-GDP ribazoletransferase: cobS (L6471_10375).

## Further reactions
Hydrogenobyrinate a,c diamide => Cob(II)yrinate a,c diamide. Hydrogenobyrinate a,c diamide + Cobalt ion + ATP + H2O <=> Cob(II)yrinate a,c diamide + Orthophosphate + ADP + H+ (R05227, EC 6.6.1.2). Catalysed by cobaltochelatase CobN: L6471_00785.
Coproporphyrinogen III => Coproporphyrin III. Coproporphyrinogen III + 3 Oxygen <=> Coproporphyrin III + 3 Hydrogen peroxide (R04178, EC 1.3.3.15). Catalysed by protoporphyrinogen/coproporphyrinogen III oxidase: hemG.
Uroporphyrinogen I => Coproporphyrinogen I. Uroporphyrinogen I <=> Coproporphyrinogen I + 4 CO2 (R04972, EC 4.1.1.37). Catalysed by uroporphyrinogen decarboxylase: hemE.
L-Threonine O-3-phosphate => D-1-Aminopropan-2-ol O-phosphate. L-Threonine O-3-phosphate <=> D-1-Aminopropan-2-ol O-phosphate + CO2 (R06530, EC 4.1.1.81). Catalysed by threonine-phosphate decarboxylase: L6471_08860.

## Modules complete in this genome
Siroheme biosynthesis, glutamyl-tRNA => siroheme (M00846)
